Organism: Salinisphaera japonica YTM-1. Proteins placed by automatic annotation (unreviewed entries).

Member: glucosamine-1-phosphate N-acetyltransferase (EC 2.3.1.157); UDP-N-acetylglucosamine diphosphorylase (EC 2.7.7.23). Genes: glmU (SAJA_13450, A0A423PGT4)
  alpha-D-glucosamine 1-phosphate + acetyl-CoA = N-acetyl-alpha-D-glucosamine 1-phosphate + CoA + H(+) [RHEA:13725]
  N-acetyl-alpha-D-glucosamine 1-phosphate + UTP + H(+) = UDP-N-acetyl-alpha-D-glucosamine + diphosphate [RHEA:13509]
Member: UDP-3-O-(3-hydroxymyristoyl)glucosamine N-acyltransferase (EC 2.3.1.191). Genes: lpxD (SAJA_10660, A0A423PLX7)
  a UDP-3-O-[(3R)-3-hydroxyacyl]-alpha-D-glucosamine + a (3R)-hydroxyacyl-[ACP] = a UDP-2-N,3-O-bis[(3R)-3-hydroxyacyl]-alpha-D-glucosamine + holo-[ACP] + H(+) [RHEA:53836]
Member: lipid-A-disaccharide synthase (EC 2.4.1.182). Genes: lpxB (SAJA_10675, A0A423PLP5)
  a lipid X + a UDP-2-N,3-O-bis[(3R)-3-hydroxyacyl]-alpha-D-glucosamine = a lipid A disaccharide + UDP + H(+) [RHEA:67828]

Pathway: LPS lipid A biosynthesis (bacterial outer membrane biogenesis) in Salinisphaera japonica YTM-1.
